PpGpp biosynthesis in Cryobacterium glaciale

Class: Purine metabolism. Proteins placed by automatic annotation (unreviewed entries).

Sub-pathway: ppGpp from GTP
Step 1 of 2: GTP diphosphokinase (EC 2.7.6.5). Genes: E3O06_02940 (A0A4R8V454)
  GTP + ATP = guanosine 3'-diphosphate 5'-triphosphate + AMP [RHEA:22088]
